Organism: Streptomyces actuosus. Proteins placed by automatic annotation (unreviewed entries).

Sub-pathway: menaquinol from 1,4-dihydroxy-2-naphthoate
Step 2 of 2: demethylmenaquinone methyltransferase (EC 2.1.1.163). Genes: menG (DMT42_22705, A0A2U9P6I6)
  a 2-demethylmenaquinol + S-adenosyl-L-methionine = a menaquinol + S-adenosyl-L-homocysteine + H(+) [RHEA:42640]

Not placed at a step:
Member: futalosine hydrolase (EC 3.2.2.26). Genes: mqnB (DMT42_17515, A0A2U9P4C0)
  futalosine + H2O = dehypoxanthine futalosine + hypoxanthine [RHEA:25904]
Member: aminodeoxyfutalosine synthase (EC 2.5.1.120). Genes: mqnE (DMT42_22585, A0A2U9P4X5)
  3-[(1-carboxyvinyl)-oxy]benzoate + S-adenosyl-L-methionine + H2O = 6-amino-6-deoxyfutalosine + hydrogencarbonate + L-methionine + H(+) [RHEA:33075]
Member: cyclic dehypoxanthinyl futalosine synthase (EC 1.21.98.1). Genes: mqnC (DMT42_22675, A0A2U9P765)
  dehypoxanthine futalosine + S-adenosyl-L-methionine = cyclic dehypoxanthinylfutalosinate + 5'-deoxyadenosine + L-methionine + H(+) [RHEA:33083]
Member: 5,8-dihydroxy-2-naphthoate synthase (EC 4.1.99.29). Genes: mqnD (DMT42_17520, A0A2U9P2U8)
  cyclic dehypoxanthinylfutalosinate = 1,4-dihydroxy-6-naphthoate + dihydroxyacetone [RHEA:33087]
Member: chorismate dehydratase (EC 4.2.1.151). Genes: mqnA (DMT42_22660, A0A2U9P6U7)
  chorismate = 3-[(1-carboxyvinyl)-oxy]benzoate + H2O [RHEA:40051]
Other members. Genes: menC (DMT42_15355, A0A2U9P1L8)

Pathway: menaquinone biosynthesis (quinol/quinone metabolism) in Streptomyces actuosus.
